Carbohydrate-active enzymes of one genome, by CAZy family (locus or protein name [GenBank protein]).
Glycoside Hydrolases (GH) in 37 proteins; GlycosylTransferases (GT) in 43 proteins; Carbohydrate Esterases (CE) in 10 proteins; Auxiliary Activitys (AA) in 1 proteins; Carbohydrate-Binding Modules (CBM) in 22 proteins

GH1 (3): NIZ91_02720 [USY55618.1]; NIZ91_03930 (BglA) [USY55816.1]; NIZ91_10840 [USY53261.1]
GH2 (1): NIZ91_09060 [USY56779.1]
GH3 (2): NIZ91_14215 [USY53902.1]; NIZ91_05355 (NagZ) [USY56084.1]
GH4 (1): NIZ91_11535 [USY53391.1]
GH13 (6): NIZ91_07390 [USY56469.1]; NIZ91_03720 [USY55776.1]; NIZ91_18885 (PulA) [USY54769.1]; NIZ91_20865 [USY55121.1]; NIZ91_02110 (AmyS) [USY57070.1]; NIZ91_04910 (TreC) [USY55999.1]
GH14+CBM20 (2): NIZ91_13935 [USY53849.1]; NIZ91_01930 [USY55466.1]
GH16+CBM4+CBM4 (1): NIZ91_02245 [USY55525.1]
GH23 (1): NIZ91_04040 [USY55835.1]
GH25 (1): NIZ91_14890 [USY54031.1]
GH31 (2): NIZ91_05520 [USY57096.1]; NIZ91_13850 [USY53834.1]
GH32 (3): NIZ91_14020 [USY53866.1]; NIZ91_13525 [USY53773.1]; NIZ91_20875 [USY55123.1]
GH36 (1): NIZ91_13610 [USY53789.1]
GH38 (1): NIZ91_07700 [USY56529.1]
GH39 (1): NIZ91_07790 [USY56546.1]
GH42 (1): NIZ91_03890 [USY55808.1]
GH68 (1): NIZ91_20880 [USY55124.1]
GH170 (2): NIZ91_14225 [USY53904.1]; NIZ91_11525 [USY53389.1]
GH171 (1): NIZ91_14220 [USY53903.1]
GH176 (1): NIZ91_14260 [USY53910.1]
GHnc+GT4 (1): NIZ91_17275 [USY54477.1]
GT1 (2): NIZ91_08045 [USY56593.1]; NIZ91_11865 [USY53455.1]
GT2 (11): NIZ91_05635 [USY56135.1]; NIZ91_12605 [USY53597.1]; NIZ91_12210 [USY53521.1]; NIZ91_12370 [USY53552.1]; NIZ91_08445 [USY56669.1]; NIZ91_08765 [USY56727.1]; NIZ91_20815 [USY55111.1]; NIZ91_12265 [USY53532.1]; NIZ91_04805 [USY55978.1]; NIZ91_05435 (PgaC) [USY56100.1]; NIZ91_05625 [USY56134.1]
GT2+GT2 (2): NIZ91_14055 [USY53872.1]; NIZ91_14045 (fragment) [USY53870.1]
GT2+GT4 (1): NIZ91_12225 [USY53524.1]
GT4 (11): NIZ91_05725 [USY56151.1]; NIZ91_12215 [USY53522.1]; NIZ91_05640 [USY56136.1]; NIZ91_05710 [USY56148.1]; NIZ91_05585 [USY56127.1]; NIZ91_05650 [USY56138.1]; NIZ91_09635 [USY56885.1]; NIZ91_09620 [USY56882.1]; NIZ91_05705 [USY56147.1]; NIZ91_20810 [USY55110.1]; NIZ91_07105 (BshA) [USY56413.1]
GT5 (1): NIZ91_19170 (GlgA) [USY54821.1]
GT26 (1): NIZ91_20345 [USY55019.1]
GT28 (2): NIZ91_12805 [USY53634.1]; NIZ91_12435 [USY53565.1]
GT35 (1): NIZ91_19165 [USY54820.1]
GT51 (4): NIZ91_07180 [USY56428.1]; NIZ91_20675 [USY55083.1]; NIZ91_12455 [USY53569.1]; NIZ91_03450 [USY55736.1]
GT119 (3): NIZ91_14475 [USY53953.1]; NIZ91_16085 (SpovE) [USY54255.1]; NIZ91_07015 [USY56398.1]
GTnc (2): NIZ91_05580 (fragment) [USY56126.1]; NIZ91_05720 [USY56150.1]
CE4 (7): NIZ91_08255 [USY56634.1]; NIZ91_00885 (PdaB) [USY57057.1]; NIZ91_05445 [USY56102.1]; NIZ91_02150 (PdaA) [USY55506.1]; NIZ91_08485 [USY56676.1]; NIZ91_15410 [USY54126.1]; NIZ91_12445 [USY53567.1]
CE7 (1): NIZ91_07715 [USY56532.1]
CE9 (1): NIZ91_06090 (NagA) [USY56221.1]
CE14 (1): NIZ91_07100 (Bshb1) [USY57112.1]
AA10+CBM5 (1): NIZ91_04425 [USY55905.1]
CBM34+GH13 (1): NIZ91_08150 [USY56614.1]
CBM41+CBM41+CBM48+GH13 (1): NIZ91_00505 (PulA) [USY55240.1]
CBM50 (8): NIZ91_18120 (SpoviD) [USY54628.1]; NIZ91_16530 [USY54337.1]; NIZ91_06760 [USY56348.1]; NIZ91_10860 [USY53265.1]; NIZ91_08935 [USY56759.1]; NIZ91_06545 [USY56305.1]; NIZ91_17965 (SafA) [USY54601.1]; NIZ91_14305 (SafA) [USY53919.1]
CBM50+CBM50 (3): NIZ91_04545 [USY55929.1]; NIZ91_10370 [USY57025.1]; NIZ91_12425 [USY53563.1]
CBM50+CBM50+CBM50 (2): NIZ91_20370 [USY55024.1]; NIZ91_09430 [USY56848.1]
CBM50+CBM50+GH18 (1): NIZ91_00105 [USY55184.1]
CBMnc+GH13 (1): NIZ91_19185 (GlgB) [USY57237.1]

This is Bacillus sp. 1780r2a1.